acyl-CoA hydrolysis

Organism: Linum usitatissimum
Source: FlaxCyc enzyme list, placed on PMN pathways by enzyme name (computationally predicted pathway/genome database)

Identifier: PWY-5148
Synonyms: acyl-CoA thioesterase pathway
Pathway class: Fatty Acid and Lipid Biosynthesis
Evidence in the reference record: experimental

Summary (from the reference record of this pathway):
Acyl-CoA thioesterase hydrolyzes fatty acyl-CoAs to free fatty acids. In eukaryotes, the enzyme activity has been detected in the cytosol, ER, mitochondrion and peroxisome. In prokaryotes, the enzymes activity is localized in the periplasm and cytosol. The physiological roles of acyl-CoA thioesterase remain unclear. Works in animal and yeast shed some preliminary clue about the involvement of the enzyme in fatty acid oxidation. ACH2 is the first cloned plant acyl-CoA thioesterase[PMID 14660652]. The gene is highly expressed in mature tissues rather than in germinating seedlings where fatty acid beta-oxidation predominantly occurs. It indicates the role of ACH2 is not linked to fatty acid oxidation.

Steps:
1. a 2,3,4-saturated fatty acyl CoA + H2O => a 2,3,4-saturated fatty acid + coenzyme A + H+ (EC 3.1.2.20; THIOESTER-RXN; location: periplasm (sensu Gram-negative Bacteria), cytosol)
   enzyme: acyl-CoA thioesterase, encoded by LUS10030385.G, LUS10000809.G, LUS10019228.G, LUS10040701.G, LUS10018205.G, LUS10006834.G, LUS10006837.G, LUS10018847.G, LUS10008740.G, LUS10008741.G, LUS10002148.G, LUS10004288.G, LUS10037853.G

Genes (13): LUS10030385.G, LUS10000809.G, LUS10019228.G, LUS10040701.G, LUS10018205.G, LUS10006834.G, LUS10006837.G, LUS10018847.G, LUS10008740.G, LUS10008741.G, LUS10002148.G, LUS10004288.G, LUS10037853.G
